5-phospho-alpha-D-ribose 1-diphosphate biosynthesis in Burkholderia plantarii

Class: Metabolic intermediate biosynthesis. Proteins placed by automatic annotation (unreviewed entries).

Sub-pathway: 5-phospho-alpha-D-ribose 1-diphosphate from D-ribose 5-phosphate (route I)
Step 1 of 1: ribose-phosphate diphosphokinase (EC 2.7.6.1). Genes: prs (BGL_1c33020, A0A0B6S6B6)
  D-ribose 5-phosphate + ATP = 5-phospho-alpha-D-ribose 1-diphosphate + AMP + H(+) [RHEA:15609]
